Pathway: DNA replication - Neurospora tetrasperma
KEGG pathway nte03030
Organism: Neurospora tetrasperma (Eukaryotes > Fungi > Ascomycetes > Sordariomycetes)
The steps and any description are KEGG's general ones. This genome's genes are matched to them by orthology.
Class: Genetic Information Processing > Replication and repair

## Genes
- NEUTE1DRAFT_86567 (NEUTE1DRAFT86567): hypothetical protein [K03469; EC 3.1.26.4]
- NEUTE1DRAFT_144541 (NEUTE1DRAFT144541): hypothetical protein [K07466]
- NEUTE1DRAFT_126986 (NEUTE1DRAFT126986): hypothetical protein [K04802]
- NEUTE1DRAFT_131702 (NEUTE1DRAFT131702): hypothetical protein [K10742; EC 5.6.2.3, 3.1.-.-]
- NEUTE1DRAFT_67522 (NEUTE1DRAFT67522): DNA-repair protein rad2 [K04799; EC 3.1.-.-]
- NEUTE1DRAFT_41251 (NEUTE1DRAFT41251): hypothetical protein [K10747; EC 6.5.1.1, 6.5.1.6, 6.5.1.7]
- NEUTE1DRAFT_146042 (NEUTE1DRAFT146042): hypothetical protein [K02320; EC 2.7.7.7]
- NEUTE1DRAFT_77266 (NEUTE1DRAFT77266): hypothetical protein [K02321]
- NEUTE1DRAFT_86342 (NEUTE1DRAFT86342): DNA primase small subunit [K02684; EC 2.7.7.102]
- NEUTE1DRAFT_58771 (NEUTE1DRAFT58771): hypothetical protein [K02685]
- NEUTE1DRAFT_120002 (NEUTE1DRAFT120002): hypothetical protein [K02327; EC 2.7.7.7]
- NEUTE1DRAFT_76964 (NEUTE1DRAFT76964): hypothetical protein [K02328]
- NEUTE1DRAFT_128869 (NEUTE1DRAFT128869): hypothetical protein [K03504]
- NEUTE1DRAFT_66114 (NEUTE1DRAFT66114): hypothetical protein [K03505]
- NEUTE1DRAFT_123761 (NEUTE1DRAFT123761): DNA polymerase epsilon [K02324; EC 2.7.7.7]
- NEUTE1DRAFT_120353 (NEUTE1DRAFT120353): hypothetical protein [K02325; EC 2.7.7.7]
- NEUTE1DRAFT_127159 (NEUTE1DRAFT127159): hypothetical protein [K02540; EC 5.6.2.3]
- NEUTE1DRAFT_79694 (NEUTE1DRAFT79694): hypothetical protein [K02541; EC 5.6.2.3]
- NEUTE1DRAFT_73454 (NEUTE1DRAFT73454): cell division control protein 54 [K02212; EC 5.6.2.3]
- NEUTE1DRAFT_127687 (NEUTE1DRAFT127687): hypothetical protein [K02209; EC 5.6.2.3]
- NEUTE1DRAFT_121681 (NEUTE1DRAFT121681): hypothetical protein [K02542; EC 5.6.2.3]
- NEUTE1DRAFT_88816 (NEUTE1DRAFT88816): DNA replication licensing factor mcm7 [K02210; EC 5.6.2.3]
- NEUTE1DRAFT_78687 (NEUTE1DRAFT78687): hypothetical protein [K10739]
- NEUTE1DRAFT_143911 (NEUTE1DRAFT143911): hypothetical protein [K10740]
- NEUTE1DRAFT_65451 (NEUTE1DRAFT65451): hypothetical protein [K10754]
